D-Alanine Metabolism (SMP0379468)

Organism: Parasutterella excrementihominis YIT 11859
Category: Metabolite Pathway / Metabolic
Propagated by homology from SMP0000791

Description:
L-Alanine is an essential component of both proteins and Peptidoglycan. Peptidoglycan also contain about three molecules of D-alanine for every L-alanine, comprising of only about 10% of the total alanine synthesized flowing into peptidoglycan. (More info can be found at L-alanine metabolism pathway: PW000788 or SMP0000810) In this pathway, D-amino acid dehydrogenase degrades D-alanine to form pyruvate, pyruvate then serving as a source of carbon for central metabolism. D-alanine can be formed by either biosynthetic alanine racemase or catabolic alanine racemase. D-alanine is required for forming cell wall peptidoglycan (murein). D-alanine is metabolized by ATP driven D-alanine ligase A and B resulting in D-alanyl-D-alanine. This product is incorporated into peptidoglycan biosynthesis.

Proteins:
D-alanine--D-alanine ligase; Oxidoreductase; Pyruvate dehydrogenase

Genes in the diagram:
HMPREF9439_00102, HMPREF9439_00536, HMPREF9439_00045

Compounds and other labels in the diagram:
1,6-Anhydrous-N-Acetylmuramyl-tetrapeptide; 1,6-Anhydrous-N-Acetylmuramyl-tripeptide; Adenosine diphosphate; Adenosine triphosphate; Ammonium; an electron-transfer quinone; Aspartate; D-Alanine; D-Alanyl-D-alanine; electron-transfer quinol; FAD; L-Alanine;  L-Glutamate; Ornithine; Phosphate; Pyruvic acid; quinol; Quinone; Water